Ubiquinone biosynthesis in Takifugu flavidus

Class: Cofactor biosynthesis. Proteins placed by automatic annotation (unreviewed entries).

Member: 2-methoxy-6-polyprenyl-1,4-benzoquinol methylase (EC 2.1.1.201). Genes: COQ5 (D4764_05G0002800, A0A5C6N3B3)
  a 2-methoxy-6-(all-trans-polyprenyl)benzene-1,4-diol + S-adenosyl-L-methionine = a 5-methoxy-2-methyl-3-(all-trans-polyprenyl)benzene-1,4-diol + S-adenosyl-L-homocysteine + H(+) [RHEA:28286]
Member: 3-demethylubiquinol 3-O-methyltransferase (EC 2.1.1.64); polyprenyldihydroxybenzoate methyltransferase (EC 2.1.1.114). Genes: COQ3 (D4764_10G0006630, A0A5C6PJL4)
  a 3-demethylubiquinol + S-adenosyl-L-methionine = a ubiquinol + S-adenosyl-L-homocysteine + H(+) [RHEA:44380]
  a 3-demethylubiquinone + S-adenosyl-L-methionine = a ubiquinone + S-adenosyl-L-homocysteine [RHEA:81215]
  a 3,4-dihydroxy-5-(all-trans-polyprenyl)benzoate + S-adenosyl-L-methionine = a 4-hydroxy-3-methoxy-5-(all-trans-polyprenyl)benzoate + S-adenosyl-L-homocysteine + H(+) [RHEA:44452]
Member: 4-hydroxybenzoate polyprenyltransferase (EC 2.5.1.39). Genes: COQ2 (D4764_05G0003620, A0A5C6MYN9)
  an all-trans-polyprenyl diphosphate + 4-hydroxybenzoate = a 4-hydroxy-3-(all-trans-polyprenyl)benzoate + diphosphate [RHEA:44504]
  all-trans-decaprenyl diphosphate + 4-hydroxybenzoate = 4-hydroxy-3-(all-trans-decaprenyl)benzoate + diphosphate [RHEA:44564]
  all-trans-nonaprenyl diphosphate + 4-hydroxybenzoate = 4-hydroxy-3-(all-trans-nonaprenyl)benzoate + diphosphate [RHEA:17709]
Member: 4-hydroxybenzoate polyprenyltransferase (EC 2.5.1.39). Genes: D4764_08G0002650 (A0A5C6MP47)
  all-trans-decaprenyl diphosphate + 4-hydroxybenzoate = 4-hydroxy-3-(all-trans-decaprenyl)benzoate + diphosphate [RHEA:44564]
  menadiol + (2E,6E,10E)-geranylgeranyl diphosphate = menaquinol-4 + diphosphate [RHEA:74083]
Member: 3-demethoxyubiquinol 3-hydroxylase (EC 1.14.99.60). Genes: COQ7 (D4764_06G0001210, A0A5C6MWT3)
  a 5-methoxy-2-methyl-3-(all-trans-polyprenyl)benzene-1,4-diol + AH2 + O2 = a 3-demethylubiquinol + A + H2O [RHEA:50908]
Member: 4-hydroxy-3-methoxy-5-polyprenylbenzoate decarboxylase (EC 4.1.1.130). Genes: COQ4 (D4764_20G0001600, A0A5C6NH35)
  a 4-hydroxy-3-methoxy-5-(all-trans-polyprenyl)benzoate + H(+) = a 2-methoxy-6-(all-trans-polyprenyl)phenol + CO2 [RHEA:81179]
Member: 4-hydroxy-3-polyprenylbenzoate 5-hydroxylase (EC 1.14.15.45); 2-methoxy-6-polyprenylphenol 4-hydroxylase (EC 1.14.15.46). Genes: COQ6 (D4764_16G0006400, A0A5C6NXV9)
  a 4-hydroxy-3-(all-trans-polyprenyl)benzoate + 2 reduced [2Fe-2S]-[ferredoxin] + O2 + 2 H(+) = a 3,4-dihydroxy-5-(all-trans-polyprenyl)benzoate + 2 oxidized [2Fe-2S]-[ferredoxin] + H2O [RHEA:81195]
  a 2-methoxy-6-(all-trans-polyprenyl)phenol + 2 reduced [2Fe-2S]-[ferredoxin] + O2 + 2 H(+) = a 2-methoxy-6-(all-trans-polyprenyl)benzene-1,4-diol + 2 oxidized [2Fe-2S]-[ferredoxin] + H2O [RHEA:81183]
Other members. Genes: D4764_19G0008110 (A0A5C6NP59), D4764_13G0011560 (A0A5C6P9M8)
